EMBL GEMs Legionella londiniensis ATCC 49505: Transport, Inner Membrane
Organism: Legionella londiniensis ATCC 49505
84 reactions and 29 genes.
The model file names no subsystems; reactions are grouped by the subsystem or pathway that their identifiers have in BiGG, VMH, KEGG or MetaCyc, so a group may be only a fragment of its pathway.

reaction | equation | compartment | EC | gene rule | PMID
12DGR161tipp: 1,2 diacylglycerol transport via flipping (periplasm to cytoplasm, n-C16:1) | 1,2-Diacyl-sn-glycerol (dihexadec-9-enoyl, n-C16:1) [periplasm] -> 1,2-Diacyl-sn-glycerol (dihexadec-9-enoyl, n-C16:1) [cytosol] | several | - | - | -
12DGR181tipp: 1,2 diacylglycerol transport via flipping (periplasm to cytoplasm, n-C18:1) | 1,2-Diacyl-sn-glycerol (dioctadec-11-enoyl, n-C18:1) [periplasm] -> 1,2-Diacyl-sn-glycerol (dioctadec-11-enoyl, n-C18:1) [cytosol] | several | - | - | -
2AGPE120tipp: 2-Acyl-sn-glycero-3-phosphoethanolamine (n-C12:0) transporter via facilitated diffusion (periplasm) | 2-Acyl-sn-glycero-3-phosphoethanolamine (n-C12:0) [periplasm] -> 2-Acyl-sn-glycero-3-phosphoethanolamine (n-C12:0) [cytosol] | several | - | - | -
2AGPE140tipp: 2-Acyl-sn-glycero-3-phosphoethanolamine (n-C14:0) transporter via facilitated diffusion (periplasm) | 2-Acyl-sn-glycero-3-phosphoethanolamine (n-C14:0) [periplasm] -> 2-Acyl-sn-glycero-3-phosphoethanolamine (n-C14:0) [cytosol] | several | - | - | -
2AGPE141tipp: 2-Acyl-sn-glycero-3-phosphoethanolamine (n-C14:1) transporter via facilitated diffusion (periplasm) | 2-Acyl-sn-glycero-3-phosphoethanolamine (n-C14:1) [periplasm] -> 2-Acyl-sn-glycero-3-phosphoethanolamine (n-C14:1) [cytosol] | several | - | - | -
2AGPE181tipp: 2-Acyl-sn-glycero-3-phosphoethanolamine (n-C18:1) transporter via facilitated diffusion (periplasm) | 2-Acyl-sn-glycero-3-phosphoethanolamine (n-C18:1) [periplasm] -> 2-Acyl-sn-glycero-3-phosphoethanolamine (n-C18:1) [cytosol] | several | - | - | -
ACt2rpp: Acetate reversible transport via proton symport (periplasm) | Acetate [periplasm] + H+ [periplasm] <-> Acetate [cytosol] + H+ [cytosol] | several | - | WP_058528123.1 | -
ADEt2rpp: Adenine transport via proton symport (reversible) (periplasm) | Adenine [periplasm] + H+ [periplasm] <-> Adenine [cytosol] + H+ [cytosol] | several | - | WP_058529784.1 | -
AIRStpp: Aminoimidazole riboside facilitated transport periplasm | Aminoimidazole-riboside [periplasm] <-> Aminoimidazole-riboside [cytosol] | several | - | - | -
ARGt3pp: L-arginine transport out via proton antiport (cytoplasm to periplasm) | L-Arginine [cytosol] + H+ [periplasm] -> H+ [cytosol] + L-Arginine [periplasm] | several | - | WP_058529919.1 | -
ASPt2_2pp: Aspartate transport via proton symport (2 H) (periplasm) | L-Aspartate [periplasm] + 2 H+ [periplasm] -> L-Aspartate [cytosol] + 2 H+ [cytosol] | several | - | WP_058528123.1 | -
BZt1pp: Benzoate transport in via proton symport (periplasm) | H+ [periplasm] + Benzoate [periplasm] -> H+ [cytosol] + Benzoate [cytosol] | several | - | WP_058528123.1 | -
CA2abcpp: Calcium transport via ABC system (periplasm) | ATP [cytosol] + H2O [cytosol] + Calcium [periplasm] -> ADP [cytosol] + Calcium [cytosol] + H+ [cytosol] + Phosphate [cytosol] | several | 3.6.3.8 | WP_058529273.1 | -
CD2t4pp: Cadmium (Cd+2) transport out via proton antiport (periplasm) | Cadmium [cytosol] + H+ [periplasm] + Potassium [periplasm] -> H+ [cytosol] + Potassium [cytosol] + Cadmium [periplasm] | several | - | WP_058529324.1 and WP_058529326.1 and WP_058529411.1 and WP_083503317.1 | -
CO2tpp: CO2 transporter via diffusion (periplasm) | CO2 [periplasm] <-> CO2 [cytosol] | several | - | none (spontaneous) | -
COBALTt4pp: Cobalt transport out via proton antiporter (periplasm) | Co2+ [cytosol] + H+ [periplasm] + Potassium [periplasm] -> H+ [cytosol] + Potassium [cytosol] + Co2+ [periplasm] | several | - | WP_058529324.1 and WP_058529326.1 and WP_058529411.1 and WP_083503317.1 | -
CRNabcpp: L-carnitine transport via ABC system (periplasm) | ATP [cytosol] + H2O [cytosol] + L-Carnitine [periplasm] -> ADP [cytosol] + L-Carnitine [cytosol] + H+ [cytosol] + Phosphate [cytosol] | several | - | - | -
CRNt2rpp: L-carnitine outward transport (H+ antiport) | L-Carnitine [periplasm] + H+ [periplasm] <-> L-Carnitine [cytosol] + H+ [cytosol] | several | - | WP_058528705.1 or WP_058529954.1 | -
CRNDt2rpp: D-carnitine outward transport (H+ antiport) | D-Carnitine [periplasm] + H+ [periplasm] <-> D-Carnitine [cytosol] + H+ [cytosol] | several | - | WP_058528705.1 or WP_058529954.1 | -
DALAt2pp: D-alanine transport in via proton symport (periplasm) | D-Alanine [periplasm] + H+ [periplasm] -> D-Alanine [cytosol] + H+ [cytosol] | several | - | - | -
ETOHtrpp: Ethanol reversible transport via diffusion (periplasm) | Ethanol [periplasm] <-> Ethanol [cytosol] | several | - | none (spontaneous) | -
FACOAL40It2pp: Fatty-acid--CoA ligase (isobutanoate transport via vectoral Co-A coupling) | ATP [cytosol] + CoA [cytosol] + H+ [periplasm] + Isobutyrate [periplasm] -> AMP [cytosol] + H+ [cytosol] + Diphosphate [cytosol] + Isobutyryl-CoA [cytosol] | several | - | - | -
FALDtpp: Formaldehyde transport via diffusion (periplasm) | Formaldehyde [periplasm] <-> Formaldehyde [cytosol] | several | - | none (spontaneous) | -
FE3Gabcpp: Iron (III) transport via ABC system (GTP) (periplasm) | GTP [cytosol] + H2O [cytosol] + Fe3+ [periplasm] -> Fe3+ [cytosol] + GDP [cytosol] + H+ [cytosol] + Phosphate [cytosol] | several | - | WP_058529042.1 | -
FUMt2_2pp: Fumarate transport via proton symport (2 H) (periplasm) | Fumarate [periplasm] + 2 H+ [periplasm] -> Fumarate [cytosol] + 2 H+ [cytosol] | several | - | WP_058528123.1 | -
G3PGabcpp: Sn-glycerol-3-phosphoglycerol transport via ABC system (periplasm) | ATP [cytosol] + H2O [cytosol] + Glycerophosphoglycerol [periplasm] -> ADP [cytosol] + Glycerophosphoglycerol [cytosol] + H+ [cytosol] + Phosphate [cytosol] | several | - | - | -
GLCt2pp: D-glucose transport in via proton symport (periplasm) | D-Glucose [periplasm] + H+ [periplasm] -> D-Glucose [cytosol] + H+ [cytosol] | several | - | WP_058528199.1 | -
GLYCtpp: Glycerol transport via channel (periplasm) | Glycerol [cytosol] <-> Glycerol [periplasm] | several | - | none (spontaneous) | -
GTHRDabc2pp: Glutathione export via ABC system (cytoplasm to periplasm) | ATP [cytosol] + Reduced glutathione [cytosol] + H2O [cytosol] -> ADP [cytosol] + H+ [cytosol] + Phosphate [cytosol] + Reduced glutathione [periplasm] | several | - | WP_058529932.1 | -
GUAt2pp: Guanine transport in via proton symport (periplasm) | Guanine [periplasm] + H+ [periplasm] -> Guanine [cytosol] + H+ [cytosol] | several | - | WP_058529784.1 | -
H2Otpp: H2O transport via diffusion (periplasm) | H2O [periplasm] <-> H2O [cytosol] | several | - | none (spontaneous) | -
H2St1pp: H2s transport (periplasm) | Hydrogen sulfide [cytosol] -> Hydrogen sulfide [periplasm] | several | - | none (spontaneous) | -
HXANt2pp: Hypoxanthine transport in via proton symport (periplasm) | H+ [periplasm] + Hypoxanthine [periplasm] -> H+ [cytosol] + Hypoxanthine [cytosol] | several | - | WP_058529784.1 | -
K2L4Aabcpp: KDO(2)-lipid IV A transport via ABC system (periplasm) | ATP [cytosol] + H2O [cytosol] + KDO(2)-lipid IV(A) [cytosol] -> ADP [cytosol] + H+ [cytosol] + Phosphate [cytosol] + KDO(2)-lipid IV(A) [periplasm] | several | - | WP_058528345.1 or WP_058529931.1 | -
LEUabcpp: L-leucine transport via ABC system (periplasm) | ATP [cytosol] + H2O [cytosol] + L-Leucine [periplasm] -> ADP [cytosol] + H+ [cytosol] + L-Leucine [cytosol] + Phosphate [cytosol] | several | - | - | -
LYSt3pp: L-lysine transport out via proton antiport (cytoplasm to periplasm) | L-Lysine [cytosol] + H+ [periplasm] -> H+ [cytosol] + L-Lysine [periplasm] | several | - | WP_058529919.1 | -
MALt2_2pp: Malate transport via proton symport (2 H) (periplasm) | 2 H+ [periplasm] + L-Malate [periplasm] -> 2 H+ [cytosol] + L-Malate [cytosol] | several | - | WP_058528123.1 | -
MEOHtrpp: Methanol reversible transport via diffusion (periplasm) | Methanol [periplasm] <-> Methanol [cytosol] | several | - | none (spontaneous) | -
NI2t4pp: Nickel transport out via antiport (periplasm) | Nickel [cytosol] + H+ [periplasm] + Potassium [periplasm] -> H+ [cytosol] + Potassium [cytosol] + Nickel [periplasm] | several | - | WP_058529324.1 and WP_058529326.1 and WP_058529411.1 and WP_083503317.1 | -
OAAt2_2pp: Oxaloacetate transport via proton symport 2 H  periplasm | 2 H+ [periplasm] + Oxaloacetate [periplasm] -> 2 H+ [cytosol] + Oxaloacetate [cytosol] | several | - | WP_058528123.1 | -
OROTt2_2pp: Orotate transport via proton symport (2 H) (periplasm) | 2 H+ [periplasm] + Orotate [periplasm] -> 2 H+ [cytosol] + Orotate [cytosol] | several | - | WP_058528123.1 | -
OXFOt4pp: Oxalate:Formate antiporter (periplasm) | Formate [cytosol] + Oxalate [periplasm] <-> Oxalate [cytosol] + Formate [periplasm] | several | - | - | -
PA161abcpp: Phosphatidate transport via ABC system (n-C16:1, periplasm) | ATP [cytosol] + H2O [cytosol] + 1,2-dihexadec-9-enoyl-sn-glycerol 3-phosphate [cytosol] -> ADP [cytosol] + H+ [cytosol] + Phosphate [cytosol] + 1,2-dihexadec-9-enoyl-sn-glycerol 3-phosphate [periplasm] | several | - | WP_058528345.1 or WP_058529931.1 | -
PE120abcpp: Phosphatidylethanolamine transport via ABC system (n-C12:0, periplasm) | ATP [cytosol] + H2O [cytosol] + Phosphatidylethanolamine (didodecanoyl, n-C12:0) [cytosol] -> ADP [cytosol] + H+ [cytosol] + Phosphate [cytosol] + Phosphatidylethanolamine (didodecanoyl, n-C12:0) [periplasm] | several | - | WP_058528345.1 or WP_058529931.1 | -
PE140abcpp: Phosphatidylethanolamine transport via ABC system (n-C14:0, periplasm) | ATP [cytosol] + H2O [cytosol] + Phosphatidylethanolamine (ditetradecanoyl, n-C14:0) [cytosol] -> ADP [cytosol] + H+ [cytosol] + Phosphate [cytosol] + Phosphatidylethanolamine (ditetradecanoyl, n-C14:0) [periplasm] | several | - | WP_058528345.1 or WP_058529931.1 | -
PE141abcpp: Phosphatidylethanolamine transport via ABC system (n-C14:1, periplasm) | ATP [cytosol] + H2O [cytosol] + Phosphatidylethanolamine (ditetradec-7-enoyl, n-C14:1) [cytosol] -> ADP [cytosol] + H+ [cytosol] + Phosphate [cytosol] + Phosphatidylethanolamine (ditetradec-7-enoyl, n-C14:1) [periplasm] | several | - | WP_058528345.1 or WP_058529931.1 | -
PE160abcpp: Phosphatidylethanolamine transport via ABC system (n-C16:0, periplasm) | ATP [cytosol] + H2O [cytosol] + Phosphatidylethanolamine (dihexadecanoyl, n-C16:0) [cytosol] -> ADP [cytosol] + H+ [cytosol] + Phosphate [cytosol] + Phosphatidylethanolamine (dihexadecanoyl, n-C16:0) [periplasm] | several | - | WP_058528345.1 or WP_058529931.1 | -
PE161abcpp: Phosphatidylethanolamine transport via ABC system (n-C16:1, periplasm) | ATP [cytosol] + H2O [cytosol] + Phosphatidylethanolamine (dihexadec-9enoyl, n-C16:1) [cytosol] -> ADP [cytosol] + H+ [cytosol] + Phosphate [cytosol] + Phosphatidylethanolamine (dihexadec-9enoyl, n-C16:1) [periplasm] | several | - | WP_058528345.1 or WP_058529931.1 | -
PE180abcpp: Phosphatidylethanolamine transport via ABC system (n-C18:0, periplasm) | ATP [cytosol] + H2O [cytosol] + Phosphatidylethanolamine (dioctadecanoyl, n-C18:0) [cytosol] -> ADP [cytosol] + H+ [cytosol] + Phosphate [cytosol] + Phosphatidylethanolamine (dioctadecanoyl, n-C18:0) [periplasm] | several | - | WP_058528345.1 or WP_058529931.1 | -
PE181abcpp: Phosphatidylethanolamine transport via ABC system (n-C18:1, periplasm) | ATP [cytosol] + H2O [cytosol] + Phosphatidylethanolamine (dioctadec-11-enoyl, n-C18:1) [cytosol] -> ADP [cytosol] + H+ [cytosol] + Phosphate [cytosol] + Phosphatidylethanolamine (dioctadec-11-enoyl, n-C18:1) [periplasm] | several | - | WP_058528345.1 or WP_058529931.1 | -
PG120abcpp: Phosphatidylglycerol transport via ABC system (n-C12:0, periplasm) | ATP [cytosol] + H2O [cytosol] + Phosphatidylglycerol (didodecanoyl, n-C12:0) [cytosol] -> ADP [cytosol] + H+ [cytosol] + Phosphate [cytosol] + Phosphatidylglycerol (didodecanoyl, n-C12:0) [periplasm] | several | - | WP_058528345.1 or WP_058529931.1 | -
PG140abcpp: Phosphatidylglycerol transport via ABC system (n-C14:0, periplasm) | ATP [cytosol] + H2O [cytosol] + Phosphatidylglycerol (ditetradecanoyl, n-C14:0) [cytosol] -> ADP [cytosol] + H+ [cytosol] + Phosphate [cytosol] + Phosphatidylglycerol (ditetradecanoyl, n-C14:0) [periplasm] | several | - | WP_058528345.1 or WP_058529931.1 | -
PG141abcpp: Phosphatidylglycerol transport via ABC system (n-C14:1, periplasm) | ATP [cytosol] + H2O [cytosol] + Phosphatidylglycerol (ditetradec-7-enoyl, n-C14:1) [cytosol] -> ADP [cytosol] + H+ [cytosol] + Phosphate [cytosol] + Phosphatidylglycerol (ditetradec-7-enoyl, n-C14:1) [periplasm] | several | - | WP_058528345.1 or WP_058529931.1 | -
PG160abcpp: Phosphatidylglycerol transport via ABC system (n-C16:0, periplasm) | ATP [cytosol] + H2O [cytosol] + Phosphatidylglycerol (dihexadecanoyl, n-C16:0) [cytosol] -> ADP [cytosol] + H+ [cytosol] + Phosphate [cytosol] + Phosphatidylglycerol (dihexadecanoyl, n-C16:0) [periplasm] | several | - | WP_058528345.1 or WP_058529931.1 | -
PG161abcpp: Phosphatidylglycerol transport via ABC system (n-C16:1, periplasm) | ATP [cytosol] + H2O [cytosol] + Phosphatidylglycerol (dihexadec-9-enoyl, n-C16:1) [cytosol] -> ADP [cytosol] + H+ [cytosol] + Phosphate [cytosol] + Phosphatidylglycerol (dihexadec-9-enoyl, n-C16:1) [periplasm] | several | - | WP_058528345.1 or WP_058529931.1 | -
PG180abcpp: Phosphatidylglycerol transport via ABC system (n-C18:0, periplasm) | ATP [cytosol] + H2O [cytosol] + Phosphatidylglycerol (dioctadecanoyl, n-C18:0) [cytosol] -> ADP [cytosol] + H+ [cytosol] + Phosphate [cytosol] + Phosphatidylglycerol (dioctadecanoyl, n-C18:0) [periplasm] | several | - | WP_058528345.1 or WP_058529931.1 | -
PG181abcpp: Phosphatidylglycerol transport via ABC system (n-C18:1, periplasm) | ATP [cytosol] + H2O [cytosol] + Phosphatidylglycerol (dioctadec-11-enoyl, n-C18:1) [cytosol] -> ADP [cytosol] + H+ [cytosol] + Phosphate [cytosol] + Phosphatidylglycerol (dioctadec-11-enoyl, n-C18:1) [periplasm] | several | - | WP_058528345.1 or WP_058529931.1 | -
PGP120abcpp: Phosphatidylglycerophosphate transport via ABC system (n-C12:0, periplasm) | ATP [cytosol] + H2O [cytosol] + Phosphatidylglycerophosphate (didodecanoyl, n-C12:0) [cytosol] -> ADP [cytosol] + H+ [cytosol] + Phosphate [cytosol] + Phosphatidylglycerophosphate (didodecanoyl, n-C12:0) [periplasm] | several | - | WP_058528345.1 or WP_058529931.1 | -
PGP140abcpp: Phosphatidylglycerophosphate transport via ABC system (n-C14:0, periplasm) | ATP [cytosol] + H2O [cytosol] + Phosphatidylglycerophosphate (ditetradecanoyl, n-C14:0) [cytosol] -> ADP [cytosol] + H+ [cytosol] + Phosphate [cytosol] + Phosphatidylglycerophosphate (ditetradecanoyl, n-C14:0) [periplasm] | several | - | WP_058528345.1 or WP_058529931.1 | -
PGP141abcpp: Phosphatidylglycerophosphate transport via ABC system (n-C14:1, periplasm) | ATP [cytosol] + H2O [cytosol] + Phosphatidylglycerophosphate (ditetradec-7-enoyl, n-C14:1) [cytosol] -> ADP [cytosol] + H+ [cytosol] + Phosphate [cytosol] + Phosphatidylglycerophosphate (ditetradec-7-enoyl, n-C14:1) [periplasm] | several | - | WP_058528345.1 or WP_058529931.1 | -
PGP160abcpp: Phosphatidylglycerophosphate transport via ABC system (n-C16:0, periplasm) | ATP [cytosol] + H2O [cytosol] + Phosphatidylglycerophosphate (dihexadecanoyl, n-C16:0) [cytosol] -> ADP [cytosol] + H+ [cytosol] + Phosphate [cytosol] + Phosphatidylglycerophosphate (dihexadecanoyl, n-C16:0) [periplasm] | several | - | WP_058528345.1 or WP_058529931.1 | -
PGP161abcpp: Phosphatidylglycerophosphate transport via ABC system (n-C16:1, periplasm) | ATP [cytosol] + H2O [cytosol] + Phosphatidylglycerophosphate (dihexadec-9-enoyl, n-C16:1) [cytosol] -> ADP [cytosol] + H+ [cytosol] + Phosphate [cytosol] + Phosphatidylglycerophosphate (dihexadec-9-enoyl, n-C16:1) [periplasm] | several | - | WP_058528345.1 or WP_058529931.1 | -
PGP180abcpp: Phosphatidylglycerophosphate transport via ABC system (n-C18:0, periplasm) | ATP [cytosol] + H2O [cytosol] + Phosphatidylglycerophosphate (dioctadecanoyl, n-C18:0) [cytosol] -> ADP [cytosol] + H+ [cytosol] + Phosphate [cytosol] + Phosphatidylglycerophosphate (dioctadecanoyl, n-C18:0) [periplasm] | several | - | WP_058528345.1 or WP_058529931.1 | -
PGP181abcpp: Phosphatidylglycerophosphate transport via ABC system (n-C18:1, periplasm) | ATP [cytosol] + H2O [cytosol] + Phosphatidylglycerophosphate (dioctadec-11-enoyl, n-C18:1) [cytosol] -> ADP [cytosol] + H+ [cytosol] + Phosphate [cytosol] + Phosphatidylglycerophosphate (dioctadec-11-enoyl, n-C18:1) [periplasm] | several | - | WP_058528345.1 or WP_058529931.1 | -
PPAt4pp: Na+/Propionate symporter (periplasm) | Sodium [periplasm] + Propionate (n-C3:0) [periplasm] -> Sodium [cytosol] + Propionate (n-C3:0) [cytosol] | several | - | - | -
PROGLYabcpp: L-Prolinylglycine (Pro-Gly) transport via ABC system (periplasm) | ATP [cytosol] + H2O [cytosol] + L-Prolinylglycine [periplasm] -> ADP [cytosol] + H+ [cytosol] + Phosphate [cytosol] + L-Prolinylglycine [cytosol] | several | - | - | -
PROt2rpp: L-proline reversible transport via proton symport (periplasm) | H+ [periplasm] + L-Proline [periplasm] <-> H+ [cytosol] + L-Proline [cytosol] | several | - | WP_058528705.1 or WP_058529954.1 | -
PTRCabcpp: Putrescine transport via ABC system (periplasm) | ATP [cytosol] + H2O [cytosol] + Putrescine [periplasm] -> ADP [cytosol] + H+ [cytosol] + Phosphate [cytosol] + Putrescine [cytosol] | several | 3.6.3.31 | WP_058528604.1 and WP_058528605.1 and WP_058528606.1 and WP_058528607.1 | -
SALCHS4abcpp: Salmochelin S4 transport via ABC system periplasm | ATP [cytosol] + H2O [cytosol] + Salmochelin-S4 [cytosol] -> ADP [cytosol] + H+ [cytosol] + Phosphate [cytosol] + Salmochelin-S4 [periplasm] | several | - | WP_058528499.1 or WP_065238309.1 | -
SERt2rpp: L-serine reversible transport via proton symport (periplasm) | H+ [periplasm] + L-Serine [periplasm] <-> H+ [cytosol] + L-Serine [cytosol] | several | - | WP_083503240.1 | -
SUCCt2_2pp: Succinate transport via proton symport (2 H) (periplasm) | 2 H+ [periplasm] + Succinate [periplasm] -> 2 H+ [cytosol] + Succinate [cytosol] | several | - | WP_058528123.1 | -
TYRt2rpp: L-tyrosine reversible transport via proton symport (periplasm) | H+ [periplasm] + L-Tyrosine [periplasm] <-> H+ [cytosol] + L-Tyrosine [cytosol] | several | - | WP_058528157.1 or WP_058528158.1 | -
UHBZ1t_pp: UHBZ1t LPAREN pp RPAREN | H+ [periplasm] + 4-Hydroxybenzoate [periplasm] <-> 4-Hydroxybenzoate [cytosol] + H+ [cytosol] | several | - | - | -
ZN2t4pp: Zinc transport out via antiport (periplasm) | Zinc [cytosol] + H+ [periplasm] + Potassium [periplasm] -> H+ [cytosol] + Potassium [cytosol] + Zinc [periplasm] | several | - | WP_058529324.1 and WP_058529326.1 and WP_058529411.1 and WP_083503317.1 | -
ABUTt2pp: 4-aminobutyrate transport in via proton symport (periplasm) | 4-Aminobutanoate [periplasm] + H+ [periplasm] -> 4-Aminobutanoate [cytosol] + H+ [cytosol] | several | - | - | -
GLUABUTt7pp: 4-aminobutyrate/glutamate antiport (periplasm) | 4-Aminobutanoate [cytosol] + L-Glutamate [periplasm] <-> L-Glutamate [cytosol] + 4-Aminobutanoate [periplasm] | several | - | WP_058528299.1 | -
DARBt2rpp: D-arabinose transport via proton symport (periplasm) | H+ [periplasm] + D Arabinose [periplasm] -> H+ [cytosol] + D Arabinose [cytosol] | several | - | WP_058528480.1 | -
DARBt3ipp: D-arabinose transport via proton antiport (periplasm) | H+ [periplasm] + D Arabinose [cytosol] -> H+ [cytosol] + D Arabinose [periplasm] | several | - | - | -
FE2Gabcpp: Iron (II) transport via ABC system (GTP) (periplasm) | GTP [cytosol] + H2O [cytosol] + Fe2+ [periplasm] -> Fe2+ [cytosol] + GDP [cytosol] + H+ [cytosol] + Phosphate [cytosol] | several | - | WP_058529042.1 | -
FE2t4pp: Iron(II) transport out via antiport (periplasm) | Fe2+ [cytosol] + H+ [periplasm] + Potassium [periplasm] -> H+ [cytosol] + Potassium [cytosol] + Fe2+ [periplasm] | several | - | WP_058529324.1 and WP_058529326.1 and WP_058529411.1 and WP_083503317.1 | -
INDOLEt2pp: Indole transport via proton symport, irreversible (periplasm) | H+ [cytosol] + Indole [cytosol] -> H+ [periplasm] + Indole [periplasm] | several | - | WP_083503243.1 or (WP_058528450.1 and WP_083503243.1) or (WP_058528450.1 and WP_058529116.1 and WP_083503243.1) | -
INDOLEt2rpp: Indole transport via proton symport, reversible (periplasm) | H+ [periplasm] + Indole [periplasm] <-> H+ [cytosol] + Indole [cytosol] | several | - | - | -
SPMDabcpp: Spermidine transport via ABC system (periplasm) | ATP [cytosol] + H2O [cytosol] + Spermidine [periplasm] -> ADP [cytosol] + H+ [cytosol] + Phosphate [cytosol] + Spermidine [cytosol] | several | 3.6.3.31 | WP_058528604.1 and WP_058528605.1 and WP_058528606.1 and WP_058528607.1 | -
SPMDt3pp: Spermidine transport out via proton antiport (periplasm) | Spermidine [cytosol] + H+ [periplasm] -> H+ [cytosol] + Spermidine [periplasm] | several | - | - | -

Genes: WP_058528123.1, WP_058529784.1, WP_058529919.1, WP_058529273.1, WP_058529324.1, WP_058529326.1, WP_058529411.1, WP_083503317.1, WP_058528705.1, WP_058529954.1, WP_058528480.1, WP_058529042.1, WP_058528199.1, WP_058528299.1, WP_058529932.1, WP_083503243.1, WP_058528450.1, WP_058529116.1, WP_058528345.1, WP_058529931.1, WP_058528604.1, WP_058528605.1, WP_058528606.1, WP_058528607.1, WP_058528499.1, WP_065238309.1, WP_083503240.1, WP_058528157.1, WP_058528158.1